# Biotin metabolism - Salinimicrobium tongyeongense
KEGG pathway sahn00780
Organism: Salinimicrobium tongyeongense (Prokaryotes > Bacteria > Bacteroidota > Salinimicrobium)
Derived from the reference map by orthology, which does not show that the pathway is active here.
Only part of this genome's gene assignments is listed here.
Class: Metabolism > Metabolism of cofactors and vitamins

Pimeloyl-ACP biosynthesis, BioC-BioH pathway, malonyl-ACP => pimeloyl-ACP (module M00572, partly present):
1) Malonyl-[acyl-carrier protein] => Malonyl-[acp] methyl ester. Reaction R09543.
2) Malonyl-[acp] methyl ester => 3-Ketoglutaryl-[acp] methyl ester. Malonyl-[acp] methyl ester + Malonyl-[acyl-carrier protein] <=> 3-Ketoglutaryl-[acp] methyl ester + CO2 + Acyl-carrier protein (R10115, EC 2.3.1.179). Catalysed by 3-oxoacyl-[acyl-carrier-protein] synthase II: fabF (JRG66_08005).
3) 3-Ketoglutaryl-[acp] methyl ester => 3-Hydroxyglutaryl-[acp] methyl ester. 3-Ketoglutaryl-[acp] methyl ester + NADPH + H+ <=> 3-Hydroxyglutaryl-[acp] methyl ester + NADP+ (R10116, EC 1.1.1.100). Catalysed by 3-oxoacyl-[acyl-carrier protein] reductase: fabG (JRG66_13815).
4) 3-Hydroxyglutaryl-[acp] methyl ester => Enoylglutaryl-[acp] methyl ester. 3-Hydroxyglutaryl-[acp] methyl ester <=> Enoylglutaryl-[acp] methyl ester + H2O (R10117, EC 4.2.1.59). Catalysed by 3-hydroxyacyl-[acyl-carrier-protein] dehydratase: JRG66_14685.
5) Enoylglutaryl-[acp] methyl ester => Glutaryl-[acp] methyl ester. Enoylglutaryl-[acp] methyl ester + NADPH + H+ <=> Glutaryl-[acp] methyl ester + NADP+ (R10118, EC 1.3.1.10). Catalysed by enoyl-[acyl-carrier protein] reductase I: JRG66_15375.
6) Glutaryl-[acp] methyl ester => 3-Ketopimeloyl-[acp] methyl ester. Glutaryl-[acp] methyl ester + Malonyl-[acyl-carrier protein] <=> 3-Ketopimeloyl-[acp] methyl ester + CO2 + Acyl-carrier protein (R10119, EC 2.3.1.179). Catalysed by 3-oxoacyl-[acyl-carrier-protein] synthase II: fabF.
7) 3-Ketopimeloyl-[acp] methyl ester => 3-Hydroxypimeloyl-[acp] methyl ester. 3-Ketopimeloyl-[acp] methyl ester + NADPH + H+ <=> 3-Hydroxypimeloyl-[acp] methyl ester + NADP+ (R10120, EC 1.1.1.100). Catalysed by 3-oxoacyl-[acyl-carrier protein] reductase: fabG.
8) 3-Hydroxypimeloyl-[acp] methyl ester => Enoylpimeloyl-[acp] methyl ester. 3-Hydroxypimeloyl-[acp] methyl ester <=> Enoylpimeloyl-[acp] methyl ester + H2O (R10121, EC 4.2.1.59). Catalysed by 3-hydroxyacyl-[acyl-carrier-protein] dehydratase: JRG66_14685.
9) Enoylpimeloyl-[acp] methyl ester => Pimeloyl-[acyl-carrier protein] methyl ester. Enoylpimeloyl-[acp] methyl ester + NADPH + H+ <=> Pimeloyl-[acyl-carrier protein] methyl ester + NADP+ (R10122, EC 1.3.1.10). Catalysed by enoyl-[acyl-carrier protein] reductase I: JRG66_15375.
10) Pimeloyl-[acyl-carrier protein] methyl ester => Pimeloyl-[acyl-carrier protein]. Reaction R09725.

Further reactions:
  Biotin => Biotinyl-5'-AMP. ATP + Biotin <=> Diphosphate + Biotinyl-5'-AMP (R01074, EC 6.3.4.15). Catalysed by BirA family transcriptional regulator, biotin operon repressor / biotin---[acetyl-CoA-carboxylase] ligase: JRG66_10575.
  Biotinyl-5'-AMP => Holo-[carboxylase]. Biotinyl-5'-AMP + Apo-[carboxylase] <=> AMP + Holo-[carboxylase] (R05145, EC 6.3.4.15). Catalysed by BirA family transcriptional regulator, biotin operon repressor / biotin---[acetyl-CoA-carboxylase] ligase: JRG66_10575.
